Pathway: Steroid biosynthesis - Vigna unguiculata (cowpea)
KEGG pathway vun00100
Organism: Vigna unguiculata (cowpea) (Eukaryotes > Plants > Eudicots > Pea family)
Projected from a reference pathway through KEGG orthologs, so not all of it need apply to this organism.
Class: Metabolism > Lipid metabolism

## Phytosterol biosynthesis, squalene 2,3-epoxide => campesterol/sitosterol (module M00917, complete in this genome)
1) (S)-2,3-Epoxysqualene <=> Cycloartenol (R03200, EC 5.4.99.8). Catalysed by cycloartenol synthase: 114166342, 114166874, 114181303, 114182005.
2) Cycloartenol => 24-Methylidenecycloartanol. Cycloartenol + S-Adenosyl-L-methionine <=> 24-Methylidenecycloartanol + S-Adenosyl-L-homocysteine (R07481, EC 2.1.1.41). Catalysed by sterol 24-C-methyltransferase: SMT1 (114165537).
3) 24-Methylidenecycloartanol => 3beta-Hydroxy-4beta,14alpha-dimethyl-9beta,19-cyclo-5alpha-ergost-24(24(1))-en-4alpha-carboxylate. 24-Methylidenecycloartanol + 6 Ferrocytochrome b5 + 3 Oxygen + 6 H+ <=> 3beta-Hydroxy-4beta,14alpha-dimethyl-9beta,19-cyclo-5alpha-ergost-24(24(1))-en-4alpha-carboxylate + 6 Ferricytochrome b5 + 4 H2O (R12377, EC 1.14.18.10). Catalysed by plant 4,4-dimethylsterol C-4alpha-methyl-monooxygenase: 114179939, 114185995.
4) 3beta-Hydroxy-4beta,14alpha-dimethyl-9beta,19-cyclo-5alpha-ergost-24(24(1))-en-4alpha-carboxylate => Cycloeucalenone. 3beta-Hydroxy-4beta,14alpha-dimethyl-9beta,19-cyclo-5alpha-ergost-24(24(1))-en-4alpha-carboxylate + NAD+ <=> Cycloeucalenone + NADH + CO2 + H+ (R12371, EC 1.1.1.418). Catalysed by plant 3beta-hydroxysteroid-4alpha-carboxylate 3-dehydrogenase: 114164232, 114170010.
5) Cycloeucalenone => Cycloeucalenol. Reaction R12399. No gene is listed for this step.
6) Cycloeucalenol <=> Obtusifoliol (R03775, EC 5.5.1.9). Catalysed by cycloeucalenol cycloisomerase: CPI1 (114196069).
7) Obtusifoliol => 4alpha-Methyl-5alpha-ergosta-8,14,24(28)-trien-3beta-ol. Obtusifoliol + 3 [Reduced NADPH---hemoprotein reductase] + 3 Oxygen <=> 4alpha-Methyl-5alpha-ergosta-8,14,24(28)-trien-3beta-ol + Formate + 3 [Oxidized NADPH---hemoprotein reductase] + 4 H2O (R05731, EC 1.14.14.154). Catalysed by sterol 14alpha-demethylase: CYP51G1 (114166877).
8) 4alpha-Methyl-5alpha-ergosta-8,14,24(28)-trien-3beta-ol => 4alpha-Methylfecosterol. 4alpha-Methyl-5alpha-ergosta-8,14,24(28)-trien-3beta-ol + NADPH + H+ <=> 4alpha-Methylfecosterol + NADP+ (R07483, EC 1.3.1.70). Catalysed by Delta14-sterol reductase: FK (114191993).
9) 4alpha-Methylfecosterol <=> 24-Methylenelophenol (R07484, EC 5.3.3.5). Catalysed by cholestenol Delta-isomerase: HYD1 (114180987).
10) 24-Methylenelophenol => 24-Ethylidenelophenol. S-Adenosyl-L-methionine + 24-Methylenelophenol <=> S-Adenosyl-L-homocysteine + 24-Ethylidenelophenol (R05776, EC 2.1.1.143). Catalysed by 24-methylenesterol C-methyltransferase: 114164155, 114193292.
11) 24-Ethylidenelophenol => 4alpha-Carboxy-stigmasta-7,24(24(1))-dien-3beta-ol. 24-Ethylidenelophenol + 6 Ferrocytochrome b5 + 3 Oxygen + 6 H+ <=> 4alpha-Carboxy-stigmasta-7,24(24(1))-dien-3beta-ol + 6 Ferricytochrome b5 + 4 H2O (R12379, EC 1.14.18.11). Catalysed by plant 4alpha-monomethylsterol monooxygenase: 114170147, 114173059.
12) 4alpha-Carboxy-stigmasta-7,24(24(1))-dien-3beta-ol => Avenastenone. 4alpha-Carboxy-stigmasta-7,24(24(1))-dien-3beta-ol + NAD+ <=> Avenastenone + NADH + CO2 + H+ (R12376, EC 1.1.1.418). Catalysed by plant 3beta-hydroxysteroid-4alpha-carboxylate 3-dehydrogenase: 114164232, 114170010.
13) Avenastenone => Delta7-Avenasterol. Reaction R12401. No gene is listed for this step.
14) Delta7-Avenasterol => 5-Dehydroavenasterol. Delta7-Avenasterol + 2 Ferrocytochrome b5 + Oxygen + 2 H+ <=> 5-Dehydroavenasterol + 2 Ferricytochrome b5 + 2 H2O (R07486, EC 1.14.19.20). Catalysed by Delta7-sterol 5-desaturase: 114181961.
15) 5-Dehydroavenasterol <=> Isofucosterol (R07487, EC 1.3.1.21). Catalysed by 7-dehydrocholesterol reductase: DWF5 (114167643).
16) Isofucosterol => beta-Sitosterol. Isofucosterol + NADPH + H+ <=> beta-Sitosterol + NADP+ (R07488, EC 1.3.1.-). Catalysed by Delta24-sterol reductase: DWF1 (114169185).
17) From the product of step 9: 24-Methylenelophenol => 3beta-Hydroxyergosta-7,24(24(1))-dien-4alpha-carboxylate. 24-Methylenelophenol + 6 Ferrocytochrome b5 + 3 Oxygen + 6 H+ <=> 3beta-Hydroxyergosta-7,24(24(1))-dien-4alpha-carboxylate + 6 Ferricytochrome b5 + 4 H2O (R12378, EC 1.14.18.11). Catalysed by plant 4alpha-monomethylsterol monooxygenase: 114170147, 114173059.
18) 3beta-Hydroxyergosta-7,24(24(1))-dien-4alpha-carboxylate => Episterone. 3beta-Hydroxyergosta-7,24(24(1))-dien-4alpha-carboxylate + NAD+ <=> Episterone + NADH + CO2 + H+ (R12375, EC 1.1.1.418). Catalysed by plant 3beta-hydroxysteroid-4alpha-carboxylate 3-dehydrogenase: 114164232, 114170010.
19) Episterone => Episterol. Reaction R12400. No gene is listed for this step.
20) Episterol => 5-Dehydroepisterol. Episterol + 2 Ferrocytochrome b5 + Oxygen + 2 H+ <=> 5-Dehydroepisterol + 2 Ferricytochrome b5 + 2 H2O (R07491, EC 1.14.19.20). Catalysed by Delta7-sterol 5-desaturase: 114181961.
21) 5-Dehydroepisterol <=> 24-Methylenecholesterol (R07492, EC 1.3.1.21). Catalysed by 7-dehydrocholesterol reductase: DWF5.
22) 24-Methylenecholesterol => Campesterol. 24-Methylenecholesterol + NADPH + H+ <=> Campesterol + NADP+ (R07493, EC 1.3.1.-). Catalysed by Delta24-sterol reductase: DWF1.

## Cholesterol biosynthesis, FPP => cholesterol (module M00101, partly present)
1) trans,trans-Farnesyl diphosphate => Presqualene diphosphate. 2 trans,trans-Farnesyl diphosphate <=> Diphosphate + Presqualene diphosphate (R00702, EC 2.5.1.21). Catalysed by farnesyl-diphosphate farnesyltransferase: 114169582.
2) Presqualene diphosphate => Squalene. Presqualene diphosphate + NADPH + H+ <=> Diphosphate + Squalene + NADP+ (R02872, EC 2.5.1.21). Catalysed by farnesyl-diphosphate farnesyltransferase: 114169582.
3) Squalene => (S)-2,3-Epoxysqualene. Squalene + Oxygen + [Reduced NADPH---hemoprotein reductase] <=> (S)-2,3-Epoxysqualene + [Oxidized NADPH---hemoprotein reductase] + H2O (R02874, EC 1.14.14.17). Catalysed by squalene monooxygenase: 114164844, 114175615, 114188185, 114188948, 114194766.
4) (S)-2,3-Epoxysqualene => Lanosterol. Reaction R03199. No gene is listed for this step.
5) Lanosterol => 4,4-Dimethyl-5alpha-cholesta-8,14,24-trien-3beta-ol. Lanosterol + 3 [Reduced NADPH---hemoprotein reductase] + 3 Oxygen <=> 4,4-Dimethyl-5alpha-cholesta-8,14,24-trien-3beta-ol + Formate + 3 [Oxidized NADPH---hemoprotein reductase] + 4 H2O (R05640, EC 1.14.14.154). Catalysed by sterol 14alpha-demethylase: CYP51G1.
6) 4,4-Dimethyl-5alpha-cholesta-8,14,24-trien-3beta-ol => 14-Demethyllanosterol. 14-Demethyllanosterol + NADP+ <=> 4,4-Dimethyl-5alpha-cholesta-8,14,24-trien-3beta-ol + NADPH + H+ (R05639, EC 1.3.1.70). Catalysed by Delta14-sterol reductase: FK.
7) 14-Demethyllanosterol => 4alpha-Methylzymosterol-4-carboxylate. Reaction R07509. No gene is listed for this step.
8) 4alpha-Methylzymosterol-4-carboxylate => 3-Keto-4-methylzymosterol. Reaction R07494. No gene is listed for this step.
9) 3-Keto-4-methylzymosterol => 4alpha-Methylzymosterol. Reaction R07495. No gene is listed for this step.
10) 4alpha-Methylzymosterol => 4alpha-Carboxy-5alpha-cholesta-8,24-dien-3beta-ol. Reaction R12403. No gene is listed for this step.
11) 4alpha-Carboxy-5alpha-cholesta-8,24-dien-3beta-ol => Zymosterone. Reaction R12404. No gene is listed for this step.
12) Zymosterone => Zymosterol. Reaction R12405. No gene is listed for this step.
13) Zymosterol <=> 5alpha-Cholest-8-en-3beta-ol. Zymosterol + NADPH + H+ <=> 5alpha-Cholest-8-en-3beta-ol + NADP+ (R07498, EC 1.3.1.72). Catalysed by Delta24-sterol reductase: DWF1.
14) 5alpha-Cholest-8-en-3beta-ol => Lathosterol. Lathosterol <=> 5alpha-Cholest-8-en-3beta-ol (R03353, EC 5.3.3.5). Catalysed by cholestenol Delta-isomerase: HYD1.
15) Lathosterol => 7-Dehydrocholesterol. Lathosterol + 2 Ferrocytochrome b5 + Oxygen + 2 H+ <=> 7-Dehydrocholesterol + 2 Ferricytochrome b5 + 2 H2O (R07215, EC 1.14.19.20). Catalysed by Delta7-sterol 5-desaturase: 114181961.
16) 7-Dehydrocholesterol => Cholesterol. Cholesterol + NAD+ <=> 7-Dehydrocholesterol + NADH + H+ (R01451, EC 1.3.1.21). Catalysed by 7-dehydrocholesterol reductase: DWF5. Alternatively: Cholesterol + NADP+ <=> 7-Dehydrocholesterol + NADPH + H+ (R01456, EC 1.3.1.21). Catalysed by 7-dehydrocholesterol reductase: DWF5.

## Further reactions
  Zymosterol => Fecosterol. S-Adenosyl-L-methionine + Zymosterol <=> S-Adenosyl-L-homocysteine + Fecosterol (R04427, EC 2.1.1.41). Catalysed by sterol 24-C-methyltransferase: SMT1.
  beta-Sitosterol => Stigmasterol. beta-Sitosterol + NADPH + H+ + Oxygen <=> Stigmasterol + NADP+ + 2 H2O (R07489, EC 1.14.19.41). Catalysed by sterol 22-desaturase: 114188144.
  Episterol => 5,7,24(28)-Ergostatrienol. Episterol + 2 Ferrocytochrome b5 + Oxygen + 2 H+ <=> 5,7,24(28)-Ergostatrienol + 2 Ferricytochrome b5 + 2 H2O (R07505). Catalysed by Delta7-sterol 5-desaturase: 114181961.
  24-Methylenecholesterol => 24-epi-Campesterol. 24-Methylenecholesterol + NADPH + H+ <=> 24-epi-Campesterol + NADP+ (R11096, EC 1.3.1.-). Catalysed by Delta24-sterol reductase: DWF1.
  24-epi-Campesterol => Brassicasterol. 24-epi-Campesterol + NADPH + H+ + Oxygen <=> Brassicasterol + NADP+ + 2 H2O (R11097, EC 1.14.19.41). Catalysed by sterol 22-desaturase: 114188144.
  Lanosterol <=> 24,25-Dihydrolanosterol. Lanosterol + NADPH + H+ <=> 24,25-Dihydrolanosterol + NADP+ (R03689, EC 1.3.1.72). Catalysed by Delta24-sterol reductase: DWF1.
  Lanosterol => 4,4-Dimethyl-5alpha-cholesta-8,14,24-trien-3beta-ol. Lanosterol + 6 Reduced ferredoxin + 6 H+ + 3 Oxygen <=> 4,4-Dimethyl-5alpha-cholesta-8,14,24-trien-3beta-ol + Formate + 6 Oxidized ferredoxin + 4 H2O (R12323, EC 1.14.15.36). Catalysed by sterol 14alpha-demethylase: CYP51G1.
  14-Demethyllanosterol <=> 4,4-Dimethyl-5alpha-cholesta-8-en-3beta-ol. 14-Demethyllanosterol + NADPH + H+ <=> 4,4-Dimethyl-5alpha-cholesta-8-en-3beta-ol + NADP+ (R07499, EC 1.3.1.72). Catalysed by Delta24-sterol reductase: DWF1.
  Zymosterol <=> 5alpha-Cholesta-7,24-dien-3beta-ol (R04804, EC 5.3.3.5). Catalysed by cholestenol Delta-isomerase: HYD1.
  7-Dehydrodesmosterol <=> 7-Dehydrocholesterol. 7-Dehydrodesmosterol + NADPH + H+ <=> 7-Dehydrocholesterol + NADP+ (R07507, EC 1.3.1.72). Catalysed by Delta24-sterol reductase: DWF1.
  Lathosterol <=> 5alpha-Cholesta-7,24-dien-3beta-ol. Lathosterol + NADP+ <=> 5alpha-Cholesta-7,24-dien-3beta-ol + NADPH + H+ (R05703, EC 1.3.1.72). Catalysed by Delta24-sterol reductase: DWF1.
  Cholesterol <=> Desmosterol. Cholesterol + NADP+ <=> Desmosterol + H+ + NADPH (R01457, EC 1.3.1.72). Catalysed by Delta24-sterol reductase: DWF1.
  Cholesterol ester => Cholesterol. Cholesterol ester + H2O <=> Cholesterol + Fatty acid (R01462, EC 3.1.1.13). Catalysed by lysosomal acid lipase/cholesteryl ester hydrolase: 114186725, 114186913, 114190476, 114194161; TAG lipase / steryl ester hydrolase / phospholipase A2 / LPA acyltransferase: 114183429, 114191510.

## Modules complete in this genome
  Phytosterol biosynthesis, squalene 2,3-epoxide => campesterol/sitosterol (M00917)
